RNA biosynthesis > RNA polymerase II-dependent transcription > transcription elongation > ELONGATOR transcription elongation complex > associated regulatory component DRL1
Durio zibethinus, MapMan bin assignment (PLAZA 5.0)

Identifier: 15.3.5.2.7
Parent bin: RNA biosynthesis > RNA polymerase II-dependent transcription > transcription elongation > ELONGATOR transcription elongation complex

Genes assigned to this bin (2):
- Duzib268G0538
- Duzib251G0397
